MapMan bin: Protein translocation > chloroplast > thylakoid membrane Sec1 translocation system
Species: Quercus lobata
Database: MapMan bin assignment (PLAZA 5.0)
Identifier: 23.1.5
Parent bin: Protein translocation > chloroplast
Child terms with annotated genes: Protein translocation > chloroplast > thylakoid membrane Sec1 translocation system > component SecA1 (1); Protein translocation > chloroplast > thylakoid membrane Sec1 translocation system > component SecY1 (1); Protein translocation > chloroplast > thylakoid membrane Sec1 translocation system > component SecE1 (1)

Protein translocation > chloroplast > thylakoid membrane Sec1 translocation system > component SecA1 (1):
- QL12p034948

Protein translocation > chloroplast > thylakoid membrane Sec1 translocation system > component SecY1 (1):
SCY1

Protein translocation > chloroplast > thylakoid membrane Sec1 translocation system > component SecE1 (1):
SECE1
